Pyruvate fermentation in Trueperella bernardiae

Class: Fermentation. Proteins placed by automatic annotation (unreviewed entries).

Sub-pathway: formate from pyruvate
Step 1 of 1: formate C-acetyltransferase (EC 2.3.1.54). Genes: pflB_1 (AQZ59_01689, A0A0W1KHM9)
  formate + acetyl-CoA = pyruvate + CoA [RHEA:11844]
